L-rhamnose metabolism in Erwinia typographi

Class: Carbohydrate metabolism. Proteins placed by automatic annotation (unreviewed entries).

Member: L-rhamnose mutarotase (EC 5.1.3.32). Genes: rhaM (NG99_20410, A0A0A3YTI6)
  alpha-L-rhamnose = beta-L-rhamnose [RHEA:25584]
